Organism: Penicilliopsis zonata CBS 506.65. Proteins placed by automatic annotation (unreviewed entries).

Sub-pathway: sirohydrochlorin from precorrin-2
Step 1 of 1: precorrin-2 dehydrogenase (EC 1.3.1.76). Genes: ASPZODRAFT_131991 (A0A1L9SIL7)
  precorrin-2 + NAD(+) = sirohydrochlorin + NADH + 2 H(+) [RHEA:15613]

Pathway: siroheme biosynthesis (porphyrin-containing compound metabolism) in Penicilliopsis zonata CBS 506.65.
